Ribosome 30S subunit in Parabacteroides distasonis ATCC 8503

Genome GCF_000012845.1 (Bacteroidota); 20 of 21 orthologous groups present.

- RpsA, Ribosomal protein S1 (COG0539): BDI_RS13085 (WP_005861137.1, 596 aa)
- RpsB, Ribosomal protein S2 (COG0052): BDI_RS17435 (WP_005859482.1, 278 aa)
- RpsC, Ribosomal protein S3 (COG0092): BDI_RS11865 (WP_005853974.1, 244 aa)
- RpsE, Ribosomal protein S5 (COG0098): BDI_RS11810 (WP_008773758.1, 172 aa)
- RpsF, Ribosomal protein S6 (COG0360): BDI_RS19865 (WP_005865478.1, 118 aa)
- RpsG, Ribosomal protein S7 (COG0049): BDI_RS11910 (WP_005853957.1, 158 aa)
- RpsH, Ribosomal protein S8 (COG0096): BDI_RS11825 (WP_005634758.1, 131 aa)
- RpsI, Ribosomal protein S9 (COG0103): BDI_RS17430 (WP_005859484.1, 128 aa)
- RpsJ, Ribosomal protein S10 (COG0051): BDI_RS11900 (WP_005853961.1, 101 aa)
- RpsK, Ribosomal protein S11 (COG0100): BDI_RS11775 (WP_005634781.1, 129 aa)
- RpsL, Ribosomal protein S12 (COG0048): BDI_RS11915 (WP_005853956.1, 136 aa)
- RpsM, Ribosomal protein S13 (COG0099): BDI_RS11780 (WP_008779937.1, 126 aa)
- RpsN, Ribosomal protein S14 (COG0199): BDI_RS11830 (WP_005853988.1, 89 aa)
- RpsO, Ribosomal protein S15P/S13E (COG0184): BDI_RS13845 (WP_005860800.1, 89 aa)
- RpsP, Ribosomal protein S16 (COG0228): BDI_RS08555 (WP_005858168.1, 182 aa)
- RpsQ, Ribosomal protein S17 (COG0186): BDI_RS11850 (WP_005853980.1, 85 aa)
- RpsR, Ribosomal protein S18 (COG0238): BDI_RS19870 (WP_005637107.1, 89 aa)
- RpsS, Ribosomal protein S19 (COG0185): BDI_RS11875 (WP_005634738.1, 89 aa)
- RpsT, Ribosomal protein S20 (COG0268): BDI_RS17755 (WP_005859369.1, 84 aa)
- RpsU, Ribosomal protein S21 (COG0828): BDI_RS11385 (WP_005854174.1, 63 aa)
Not found in this genome: RpsD (COG0522)
